Pathway: Peroxisome - Chlamydotis macqueenii (Macqueen's bustard)
KEGG pathway cmac04146
Organism: Chlamydotis macqueenii (Macqueen's bustard) (Eukaryotes > Animals > Birds > other Neoaves)
Genes are placed on KEGG's reference pathway by orthology. The organism may not use every step.
Class: Cellular Processes > Transport and catabolism

Interactions and regulation (reference wiring, genes placed by orthology):
* Key: -> activation, -| inhibition, => induced expression, =| repressed expression, --- binding, -+- dissociation, ..> indirect effect, -/- lost interaction, ... state change.
* PEX7 is linked to PEX5L/PEX5 (relation type not given)
* PEX5L/PEX5 is linked to PEX14 (relation type not given)
* PEX13 is linked to PEX14 (relation type not given)

Genes:
* PEX16 (104478553): peroxisomal biogenesis factor 16 [K13335]
* PEX3 (104483420): peroxisomal biogenesis factor 3 [K13336]
* ABCD3 (104473825): ATP-binding cassette sub-family D member 3 [K05677; EC 7.6.2.4]
* PEX1 (104481203): peroxisome biogenesis factor 1 [K13338; EC 3.6.4.-]
* PEX26 (104476676): peroxisome assembly protein 26 [K13340]
* PEX7 (104481534): peroxisomal biogenesis factor 7 [K13341]
* PEX5L (104480512): PEX5-related protein isoform X1 [K13342]
* PEX5 (104473647): peroxisomal biogenesis factor 5 isoform X1 [K13342]
* PEX14 (104474179): peroxisomal membrane protein PEX14 [K13343]
* PEX13 (104482494): LOW QUALITY PROTEIN: peroxisome biogenesis factor 13 [K13344]
* PEX12 (104482557): peroxisome assembly protein 12 [K13345]
* PEX10 (104473017): peroxisome biogenesis factor 10 [K13346; EC 2.3.2.27]
* PEX2 (104485195): peroxisome biogenesis factor 2 [K06664; EC 2.3.2.27, 2.3.2.36]
* PXMP4 (104474828): peroxisomal membrane protein 4 [K13350]
* PEX11A (104475904): peroxisomal membrane protein 11A [K13351]
* PEX11G (104476395): peroxisomal membrane protein 11C [K13353]
* SLC25A17 (104473660): peroxisomal membrane protein PMP34 [K13354]
* HACL1 (104473038): 2-hydroxyacyl-CoA lyase 1 [K12261; EC 4.1.2.63]
* PHYH (104481263): phytanoyl-CoA dioxygenase, peroxisomal [K00477; EC 1.14.11.18]
* ACOX1 (104484449): LOW QUALITY PROTEIN: peroxisomal acyl-coenzyme A oxidase 1 [K00232; EC 1.3.3.6]
* ACOX3 (104482711): peroxisomal acyl-coenzyme A oxidase 3 [K00232; EC 1.3.3.6]
* ACOX2 (104476997): peroxisomal acyl-coenzyme A oxidase 2 [K10214; EC 1.17.99.3]
* HSD17B4 (104480460): peroxisomal multifunctional enzyme type 2 [K12405; EC 1.1.1.-, 4.2.1.107, 4.2.1.119]
* SCP2 (104473793): non-specific lipid-transfer protein [K08764; EC 2.3.1.176]
* EHHADH (104474898): peroxisomal bifunctional enzyme [K07514; EC 4.2.1.17, 1.1.1.35, 5.3.3.8]
* ACAA1 (104476464): 3-ketoacyl-CoA thiolase, peroxisomal [K07513; EC 2.3.1.16]
* DECR2 (104478852): peroxisomal 2,4-dienoyl-CoA reductase [K13237; EC 1.3.1.124]
* ABCD2 (104473188): ATP-binding cassette sub-family D member 2 [K05676; EC 7.6.2.4]
* ABCD4 (104480184): ATP-binding cassette sub-family D member 4 [K05678; EC 7.6.2.8]
* SLC27A2 (104477098): very long-chain acyl-CoA synthetase [K08746; EC 6.2.1.-, 6.2.1.3]
* ACSL6 (104483445): long-chain-fatty-acid--CoA ligase 6 [K01897; EC 6.2.1.3]
* ACSL4 (104479854): long-chain-fatty-acid--CoA ligase 4 isoform X1 [K01897; EC 6.2.1.3]
* ACSL5 (104485506): long-chain-fatty-acid--CoA ligase 5 isoform X1 [K01897; EC 6.2.1.3]
* ACSL1 (104486844): long-chain-fatty-acid--CoA ligase 1 isoform X1 [K01897; EC 6.2.1.3]
* ACSL3 (104477960): long-chain-fatty-acid--CoA ligase 3 [K01897; EC 6.2.1.3]
* PECR (104479235): peroxisomal trans-2-enoyl-CoA reductase [K07753; EC 1.3.1.38]
* ECI2 (104482534): enoyl-CoA delta isomerase 2, mitochondrial [K13239; EC 5.3.3.8]
* NUDT7 (104482967): peroxisomal coenzyme A diphosphatase NUDT7 [K17879; EC 3.6.1.77]
* NUDT12 (104472945): peroxisomal NADH pyrophosphatase NUDT12 isoform X1 [K03426; EC 3.6.1.22]
* NUDT13 (104476219): nucleoside diphosphate-linked moiety X motif 13 [K03426; EC 3.6.1.22]
* CRAT (104478212): carnitine O-acetyltransferase [K00624; EC 2.3.1.7]
* CROT (104476374): peroxisomal carnitine O-octanoyltransferase [K05940; EC 2.3.1.137]
* MLYCD (104475665): malonyl-CoA decarboxylase, mitochondrial [K01578; EC 4.1.1.9]
* GNPAT (104473718): dihydroxyacetone phosphate acyltransferase [K00649; EC 2.3.1.42]
* AGPS (104473661): alkyldihydroxyacetonephosphate synthase, peroxisomal [K00803; EC 2.5.1.26]
* FAR1 (104478371): fatty acyl-CoA reductase 1 isoform X1 [K13356; EC 1.2.1.84]
* MVK (104483599): mevalonate kinase [K00869; EC 2.7.1.36]
* AGXT (104479900): LOW QUALITY PROTEIN: serine--pyruvate aminotransferase [K00830; EC 2.6.1.44, 2.6.1.45, 2.6.1.51]
* DDO (104479799): D-aspartate oxidase [K00272; EC 1.4.3.1]
* IDH1 (104474256): isocitrate dehydrogenase [NADP] cytoplasmic [K00031; EC 1.1.1.42]
* HMGCL (104482159): hydroxymethylglutaryl-CoA lyase, mitochondrial [K01640; EC 4.1.3.4]
* HAO2 (104476512): hydroxyacid oxidase 2 [K11517; EC 1.1.3.15]
* HAO1 (104476911): hydroxyacid oxidase 1 [K11517; EC 1.1.3.15]
* CAT (104481676): catalase [K03781; EC 1.11.1.6]
* SOD1 (104481717): superoxide dismutase [Cu-Zn] [K04565; EC 1.15.1.1]
* SOD2 (104479546): superoxide dismutase [Mn], mitochondrial [K04564; EC 1.15.1.1]
* NOS2 (104482031): nitric oxide synthase, inducible [K13241; EC 1.14.13.39]
* PRDX1 (104480218): peroxiredoxin-1 isoform X1 [K13279; EC 1.11.1.24]
* GSTK1 (104474005): glutathione S-transferase kappa 1 [K13299; EC 2.5.1.18]
* XDH (104481248): LOW QUALITY PROTEIN: xanthine dehydrogenase/oxidase [K00106; EC 1.17.1.4, 1.17.3.2]
